Fructose and mannose metabolism - Nonomuraea fuscirosea
KEGG pathway nfs00051
Organism: Nonomuraea fuscirosea (Prokaryotes > Bacteria > Actinomycetota > Nonomuraea)
Projected from a reference pathway through KEGG orthologs, so not all of it need apply to this organism.
Class: Metabolism > Carbohydrate metabolism

## GDP-Man biosynthesis, Fru-6P => GDP-Man (module M01000, complete in this genome)
Step 1: D-Fructose 6-phosphate <=> D-Mannose 6-phosphate. D-Mannose 6-phosphate <=> D-Fructose 6-phosphate (R00772, EC 5.3.1.8). Catalysed by mannose-6-phosphate isomerase: manA (OIE67_17660).
Step 2: D-Mannose 6-phosphate <=> D-Mannose 1-phosphate (R01818, EC 5.4.2.8). Catalysed by phosphomannomutase: OIE67_40320, OIE67_41270; mannose-1-phosphate guanylyltransferase / phosphomannomutase: OIE67_23575.
Step 3: D-Mannose 1-phosphate => GDP-mannose. GTP + D-Mannose 1-phosphate <=> Diphosphate + GDP-mannose (R00885, EC 2.7.7.13). Catalysed by mannose-1-phosphate guanylyltransferase: OIE67_40390; mannose-1-phosphate guanylyltransferase / phosphomannomutase: OIE67_23575.

## Further reactions
GDP-mannose => GDP-4-dehydro-6-deoxy-D-mannose. GDP-mannose <=> GDP-4-dehydro-6-deoxy-D-mannose + H2O (R00888, EC 4.2.1.47). Catalysed by GDPmannose 4,6-dehydratase: OIE67_00445.
D-Fructose => D-Fructose 6-phosphate. ATP + D-Fructose <=> ADP + D-Fructose 6-phosphate (R00760, EC 2.7.1.4). Catalysed by fructokinase: OIE67_25170.
D-Fructose 6-phosphate => D-Fructose 1,6-bisphosphate. ATP + D-Fructose 6-phosphate <=> ADP + D-Fructose 1,6-bisphosphate (R00756, EC 2.7.1.11). Catalysed by ATP-dependent phosphofructokinase / diphosphate-dependent phosphofructokinase: OIE67_28740.
D-Fructose 1,6-bisphosphate => D-Fructose 6-phosphate. D-Fructose 1,6-bisphosphate + H2O <=> D-Fructose 6-phosphate + Orthophosphate (R00762, EC 3.1.3.11). Catalysed by fructose-1,6-bisphosphatase II: glpX (OIE67_54510).
D-Fructose 6-phosphate <=> D-Fructose 1,6-bisphosphate. Diphosphate + D-Fructose 6-phosphate <=> Orthophosphate + D-Fructose 1,6-bisphosphate (R00764, EC 2.7.1.90). Catalysed by ATP-dependent phosphofructokinase / diphosphate-dependent phosphofructokinase: OIE67_28740.
D-Fructose 1,6-bisphosphate <=> D-Glyceraldehyde 3-phosphate. D-Fructose 1,6-bisphosphate <=> Glycerone phosphate + D-Glyceraldehyde 3-phosphate (R01068, EC 4.1.2.13). Catalysed by fructose-bisphosphate aldolase, class II: OIE67_41915, fbaA (OIE67_49030).
D-Glyceraldehyde 3-phosphate <=> Glycerone phosphate (R01015, EC 5.3.1.1). Catalysed by triosephosphate isomerase (TIM): tpiA (OIE67_12365).
D-Fructose 1-phosphate <=> Glycerone phosphate + D-Glyceraldehyde (R02568, EC 4.1.2.13). Catalysed by fructose-bisphosphate aldolase, class II: OIE67_41915, fbaA.
D-Fructose 1-phosphate => D-Fructose 1,6-bisphosphate. ATP + D-Fructose 1-phosphate <=> ADP + D-Fructose 1,6-bisphosphate (R13203, EC 2.7.1.56). Catalysed by 1-phosphofructokinase: pfkB (OIE67_24160).
GDP-mannose => GDP-D-mannuronate. GDP-mannose + H2O + 2 NAD+ <=> GDP-D-mannuronate + 2 NADH + 2 H+ (R00880, EC 1.1.1.132). Catalysed by GDP-mannose 6-dehydrogenase: OIE67_44765.
1,4-beta-D-Mannan => D-Mannose. 1,4-beta-D-Mannan + (n-1) H2O <=> n D-Mannose (R01332, EC 3.2.1.78). Catalysed by mannan endo-1,4-beta-mannosidase: OIE67_52290.
L-Rhamnose <=> L-Rhamnulose (R02437, EC 5.3.1.14). Catalysed by L-rhamnose isomerase / sugar isomerase: rhaI (OIE67_12100).
L-Rhamnulose => L-Rhamnulose 1-phosphate. ATP + L-Rhamnulose <=> ADP + L-Rhamnulose 1-phosphate (R03014, EC 2.7.1.5). Catalysed by rhamnulokinase: OIE67_12080.
2,4-Diketo-3-deoxy-L-fuconate => (S)-Lactate. 2,4-Diketo-3-deoxy-L-fuconate + H2O <=> (S)-Lactate + Pyruvate (R10691, EC 3.7.1.26). Catalysed by 2,4-didehydro-3-deoxy-L-rhamnonate hydrolase: OIE67_31990.
D-Sorbitol <=> D-Fructose. D-Sorbitol + NAD+ <=> D-Fructose + NADH + H+ (R00875, EC 1.1.1.14). Catalysed by L-iditol 2-dehydrogenase: OIE67_04575, OIE67_24180, OIE67_47740.
alpha-D-Glucose <=> D-Fructose (R00878, EC 5.3.1.5). Catalysed by xylose isomerase: OIE67_32950, xylA (OIE67_48880), xylA (OIE67_49165).
D-Sorbitol => alpha-D-Glucose. D-Sorbitol + Oxygen <=> alpha-D-Glucose + Hydrogen peroxide (R11620, EC 1.1.3.41). Catalysed by alditol oxidase: OIE67_06000.
L-Fuculose 1-phosphate => (S)-Lactaldehyde + Glycerone phosphate. L-Fuculose 1-phosphate <=> Glycerone phosphate + (S)-Lactaldehyde (R02262, EC 4.1.2.17). Catalysed by L-fuculose-phosphate aldolase: OIE67_02185.
D-Allose 6-phosphate <=> D-Allulose 6-phosphate (R09030, EC 5.3.1.6). Catalysed by ribose 5-phosphate isomerase B: OIE67_02640, OIE67_05415.
L-Fucose => L-Fucono-1,5-lactone. L-Fucose + NAD+ <=> L-Fucono-1,5-lactone + NADH + H+ (R08926, EC 1.1.1.122). Catalysed by D-threo-aldose 1-dehydrogenase: OIE67_00515, OIE67_18325, OIE67_19145, OIE67_31590.
L-Fucono-1,5-lactone => L-Fuconate. L-Fucono-1,5-lactone + H2O <=> L-Fuconate (R10689, EC 3.1.1.120). Catalysed by L-fucono-1,5-lactonase: OIE67_12885, OIE67_32835.
L-Fuconate => 2-Dehydro-3-deoxy-L-fuconate. L-Fuconate <=> 2-Dehydro-3-deoxy-L-fuconate + H2O (R03688, EC 4.2.1.68). Catalysed by L-fuconate dehydratase: OIE67_00490.
D-Mannitol 1-phosphate <=> Mannitol. D-Mannitol 1-phosphate + H2O <=> Mannitol + Orthophosphate (R02167, EC 3.1.3.22). Catalysed by mannitol-1-/sugar-/sorbitol-6-phosphatase: OIE67_51070.
Mannitol => D-Mannitol 1-phosphate. Protein N(pi)-phospho-L-histidine + Mannitol <=> Protein histidine + D-Mannitol 1-phosphate (R02704, EC 2.7.1.197). Catalysed by mannitol PTS system EIIA component: OIE67_24175; mannitol PTS system EIICBA or EIICB component: OIE67_24165.

## Modules complete in this genome
GDP-Man biosynthesis, Fru-6P => GDP-Man (M01000)
